Fatty acid biosynthesis (unsaturated) in Homo sapiens
Subsystem of ecHumanGEM_batch (ecModels, model), a genome-scale metabolic model of Homo sapiens. It holds 144 reactions and 15 genes.

1. (arm) (arm_HMR_2305)
   H+ + malonyl-CoA + oleoyl-CoA → pmet_HMR_2305  (cytosol)
   Genes: ELOVL5 or ELOVL1 or ELOVL4 or ELOVL3 or ELOVL7 or ELOVL6 or ELOVL2

2. (No1) (HMR_2305No1)
   0.00010288 prot_Q9NYP7 + pmet_HMR_2305 → 3-oxo-11-cis-eicosenoyl-CoA + CO2 + CoA  (cytosol)
   Genes: ELOVL5

3. (No1) (HMR_2307No1)
   3-oxo-11-cis-eicosenoyl-CoA + H+ + NADPH + 4.7893e-05 prot_Q53GQ0 → 3(S)-hydroxy-11-cis-eicosenoyl-CoA + NADP+  (cytosol)
   Genes: HSD17B12

4. (arm) (arm_HMR_2309)
   3(S)-hydroxy-11-cis-eicosenoyl-CoA → pmet_HMR_2309  (cytosol)
   Genes: HACD3 or HIGD2A or HACD1 or HACD4 or HACD2

5. (No1) (HMR_2309No1)
   pmet_HMR_2309 + 6.6138e-11 prot_Q9P035 → H2O + trans,cis-2,11-eicosadienoyl-CoA  (cytosol)
   Genes: HACD3

6. (arm) (arm_HMR_2311)
   H+ + NADPH + trans,cis-2,11-eicosadienoyl-CoA → pmet_HMR_2311  (cytosol)
   Genes: TECR or TECRL

7. (No1) (HMR_2311No1)
   pmet_HMR_2311 + 0.0016244 prot_Q9NZ01 → (11Z)-eicosenoyl-CoA + NADP+  (cytosol)
   Genes: TECR

8. (arm) (arm_HMR_2315)
   (11Z)-eicosenoyl-CoA + H+ + malonyl-CoA → pmet_HMR_2315  (cytosol)
   Genes: ELOVL5 or ELOVL1 or ELOVL4 or ELOVL3 or ELOVL7 or ELOVL6 or ELOVL2

9. (No1) (HMR_2315No1)
   0.00010288 prot_Q9NYP7 + pmet_HMR_2315 → 3-oxo-13cis-docosenoyl-CoA + CO2 + CoA  (cytosol)
   Genes: ELOVL5

10. (No1) (HMR_2317No1)
   3-oxo-13cis-docosenoyl-CoA + H+ + NADPH + 4.7893e-05 prot_Q53GQ0 → 3(S)-hydroxy-13-cis-docosenoyl-CoA + NADP+  (cytosol)
   Genes: HSD17B12

11. (arm) (arm_HMR_2319)
   3(S)-hydroxy-13-cis-docosenoyl-CoA → pmet_HMR_2319  (cytosol)
   Genes: HACD3 or HIGD2A or HACD1 or HACD4 or HACD2

12. (No1) (HMR_2319No1)
   6.6138e-11 prot_Q9P035 + pmet_HMR_2319 → H2O + trans,cis-2,13-docosadienoyl-CoA  (cytosol)
   Genes: HACD3

13. (arm) (arm_HMR_2321)
   H+ + NADPH + trans,cis-2,13-docosadienoyl-CoA → pmet_HMR_2321  (cytosol)
   Genes: TECR or TECRL

14. (No1) (HMR_2321No1)
   0.0016244 prot_Q9NZ01 + pmet_HMR_2321 → (13Z)-docosenoyl-CoA + NADP+  (cytosol)
   Genes: TECR

15. (arm) (arm_HMR_2324)
   (13Z)-docosenoyl-CoA + H+ + malonyl-CoA → pmet_HMR_2324  (cytosol)
   Genes: ELOVL5 or ELOVL1 or ELOVL4 or ELOVL3 or ELOVL7 or ELOVL6 or ELOVL2

16. (No1) (HMR_2324No1)
   0.00010288 prot_Q9NYP7 + pmet_HMR_2324 → 3-oxo-cis-15-tetracosaenoyl-CoA + CO2 + CoA  (cytosol)
   Genes: ELOVL5

17. (No1) (HMR_2326No1)
   3-oxo-cis-15-tetracosaenoyl-CoA + H+ + NADPH + 4.7893e-05 prot_Q53GQ0 → 3(S)-hydroxy-cis-15-tetracosaenoyl-CoA + NADP+  (cytosol)
   Genes: HSD17B12

18. (arm) (arm_HMR_2328)
   3(S)-hydroxy-cis-15-tetracosaenoyl-CoA → pmet_HMR_2328  (cytosol)
   Genes: HACD3 or HIGD2A or HACD1 or HACD4 or HACD2

19. (No1) (HMR_2328No1)
   6.6138e-11 prot_Q9P035 + pmet_HMR_2328 → H2O + trans,cis-2,15-tetracosadienoyl-CoA  (cytosol)
   Genes: HACD3

20. (arm) (arm_HMR_2330)
   H+ + NADPH + trans,cis-2,15-tetracosadienoyl-CoA → pmet_HMR_2330  (cytosol)
   Genes: TECR or TECRL

21. (No1) (HMR_2330No1)
   0.0016244 prot_Q9NZ01 + pmet_HMR_2330 → (15Z)-tetracosenoyl-CoA + NADP+  (cytosol)
   Genes: TECR

22. (arm) (arm_HMR_2332)
   (15Z)-tetracosenoyl-CoA + H+ + malonyl-CoA → pmet_HMR_2332  (cytosol)
   Genes: ELOVL5 or ELOVL1 or ELOVL4 or ELOVL3 or ELOVL7 or ELOVL6 or ELOVL2

23. (No1) (HMR_2332No1)
   0.00010288 prot_Q9NYP7 + pmet_HMR_2332 → 3-oxo-hexacosenoyl-CoA + CO2 + CoA  (cytosol)
   Genes: ELOVL5

24. (No1) (HMR_2334No1)
   3-oxo-hexacosenoyl-CoA + H+ + NADPH + 4.7893e-05 prot_Q53GQ0 → 3(S)-hydroxy-hexacosenoyl-CoA + NADP+  (cytosol)
   Genes: HSD17B12

25. (arm) (arm_HMR_2336)
   3(S)-hydroxy-hexacosenoyl-CoA → pmet_HMR_2336  (cytosol)
   Genes: HACD3 or HIGD2A or HACD1 or HACD4 or HACD2

26. (No1) (HMR_2336No1)
   6.6138e-11 prot_Q9P035 + pmet_HMR_2336 → H2O + trans,cis-2,17-hexacosadienoyl-CoA  (cytosol)
   Genes: HACD3

27. (arm) (arm_HMR_2338)
   H+ + NADPH + trans,cis-2,17-hexacosadienoyl-CoA → pmet_HMR_2338  (cytosol)
   Genes: TECR or TECRL

28. (No1) (HMR_2338No1)
   0.0016244 prot_Q9NZ01 + pmet_HMR_2338 → hexacosenoyl-CoA + NADP+  (cytosol)
   Genes: TECR

29. (No2) (HMR_2338No2)
   0.0016244 prot_Q5HYJ1 + pmet_HMR_2338 → hexacosenoyl-CoA + NADP+  (cytosol)
   Genes: TECRL

30. (No2) (HMR_2336No2)
   6.6138e-11 prot_Q9BW72 + pmet_HMR_2336 → H2O + trans,cis-2,17-hexacosadienoyl-CoA  (cytosol)
   Genes: HIGD2A

31. (No3) (HMR_2336No3)
   6.6138e-11 prot_B0YJ81 + pmet_HMR_2336 → H2O + trans,cis-2,17-hexacosadienoyl-CoA  (cytosol)
   Genes: HACD1

32. (No4) (HMR_2336No4)
   6.6138e-11 prot_Q5VWC8 + pmet_HMR_2336 → H2O + trans,cis-2,17-hexacosadienoyl-CoA  (cytosol)
   Genes: HACD4

33. (No5) (HMR_2336No5)
   6.6138e-11 prot_Q6Y1H2 + pmet_HMR_2336 → H2O + trans,cis-2,17-hexacosadienoyl-CoA  (cytosol)
   Genes: HACD2

34. (No2) (HMR_2332No2)
   0.00010288 prot_Q9BW60 + pmet_HMR_2332 → 3-oxo-hexacosenoyl-CoA + CO2 + CoA  (cytosol)
   Genes: ELOVL1

35. (No3) (HMR_2332No3)
   0.00010288 prot_Q9GZR5 + pmet_HMR_2332 → 3-oxo-hexacosenoyl-CoA + CO2 + CoA  (cytosol)
   Genes: ELOVL4

36. (No4) (HMR_2332No4)
   0.00010288 prot_Q9HB03 + pmet_HMR_2332 → 3-oxo-hexacosenoyl-CoA + CO2 + CoA  (cytosol)
   Genes: ELOVL3

37. (No5) (HMR_2332No5)
   0.00010288 prot_A1L3X0 + pmet_HMR_2332 → 3-oxo-hexacosenoyl-CoA + CO2 + CoA  (cytosol)
   Genes: ELOVL7

38. (No6) (HMR_2332No6)
   0.00010288 prot_Q9H5J4 + pmet_HMR_2332 → 3-oxo-hexacosenoyl-CoA + CO2 + CoA  (cytosol)
   Genes: ELOVL6

39. (No7) (HMR_2332No7)
   0.00010288 prot_Q9NXB9 + pmet_HMR_2332 → 3-oxo-hexacosenoyl-CoA + CO2 + CoA  (cytosol)
   Genes: ELOVL2

40. (No2) (HMR_2330No2)
   0.0016244 prot_Q5HYJ1 + pmet_HMR_2330 → (15Z)-tetracosenoyl-CoA + NADP+  (cytosol)
   Genes: TECRL

41. (No2) (HMR_2328No2)
   6.6138e-11 prot_Q9BW72 + pmet_HMR_2328 → H2O + trans,cis-2,15-tetracosadienoyl-CoA  (cytosol)
   Genes: HIGD2A

42. (No3) (HMR_2328No3)
   6.6138e-11 prot_B0YJ81 + pmet_HMR_2328 → H2O + trans,cis-2,15-tetracosadienoyl-CoA  (cytosol)
   Genes: HACD1

43. (No4) (HMR_2328No4)
   6.6138e-11 prot_Q5VWC8 + pmet_HMR_2328 → H2O + trans,cis-2,15-tetracosadienoyl-CoA  (cytosol)
   Genes: HACD4

44. (No5) (HMR_2328No5)
   6.6138e-11 prot_Q6Y1H2 + pmet_HMR_2328 → H2O + trans,cis-2,15-tetracosadienoyl-CoA  (cytosol)
   Genes: HACD2

45. (No2) (HMR_2324No2)
   0.00010288 prot_Q9BW60 + pmet_HMR_2324 → 3-oxo-cis-15-tetracosaenoyl-CoA + CO2 + CoA  (cytosol)
   Genes: ELOVL1

46. (No3) (HMR_2324No3)
   0.00010288 prot_Q9GZR5 + pmet_HMR_2324 → 3-oxo-cis-15-tetracosaenoyl-CoA + CO2 + CoA  (cytosol)
   Genes: ELOVL4

47. (No4) (HMR_2324No4)
   0.00010288 prot_Q9HB03 + pmet_HMR_2324 → 3-oxo-cis-15-tetracosaenoyl-CoA + CO2 + CoA  (cytosol)
   Genes: ELOVL3

48. (No5) (HMR_2324No5)
   0.00010288 prot_A1L3X0 + pmet_HMR_2324 → 3-oxo-cis-15-tetracosaenoyl-CoA + CO2 + CoA  (cytosol)
   Genes: ELOVL7

49. (No6) (HMR_2324No6)
   0.00010288 prot_Q9H5J4 + pmet_HMR_2324 → 3-oxo-cis-15-tetracosaenoyl-CoA + CO2 + CoA  (cytosol)
   Genes: ELOVL6

50. (No7) (HMR_2324No7)
   0.00010288 prot_Q9NXB9 + pmet_HMR_2324 → 3-oxo-cis-15-tetracosaenoyl-CoA + CO2 + CoA  (cytosol)
   Genes: ELOVL2

51. (No2) (HMR_2321No2)
   0.0016244 prot_Q5HYJ1 + pmet_HMR_2321 → (13Z)-docosenoyl-CoA + NADP+  (cytosol)
   Genes: TECRL

52. (No2) (HMR_2319No2)
   6.6138e-11 prot_Q9BW72 + pmet_HMR_2319 → H2O + trans,cis-2,13-docosadienoyl-CoA  (cytosol)
   Genes: HIGD2A

53. (No3) (HMR_2319No3)
   6.6138e-11 prot_B0YJ81 + pmet_HMR_2319 → H2O + trans,cis-2,13-docosadienoyl-CoA  (cytosol)
   Genes: HACD1

54. (No4) (HMR_2319No4)
   6.6138e-11 prot_Q5VWC8 + pmet_HMR_2319 → H2O + trans,cis-2,13-docosadienoyl-CoA  (cytosol)
   Genes: HACD4

55. (No5) (HMR_2319No5)
   6.6138e-11 prot_Q6Y1H2 + pmet_HMR_2319 → H2O + trans,cis-2,13-docosadienoyl-CoA  (cytosol)
   Genes: HACD2

56. (No2) (HMR_2315No2)
   0.00010288 prot_Q9BW60 + pmet_HMR_2315 → 3-oxo-13cis-docosenoyl-CoA + CO2 + CoA  (cytosol)
   Genes: ELOVL1

57. (No3) (HMR_2315No3)
   0.00010288 prot_Q9GZR5 + pmet_HMR_2315 → 3-oxo-13cis-docosenoyl-CoA + CO2 + CoA  (cytosol)
   Genes: ELOVL4

58. (No4) (HMR_2315No4)
   0.00010288 prot_Q9HB03 + pmet_HMR_2315 → 3-oxo-13cis-docosenoyl-CoA + CO2 + CoA  (cytosol)
   Genes: ELOVL3

59. (No5) (HMR_2315No5)
   0.00010288 prot_A1L3X0 + pmet_HMR_2315 → 3-oxo-13cis-docosenoyl-CoA + CO2 + CoA  (cytosol)
   Genes: ELOVL7

60. (No6) (HMR_2315No6)
   0.00010288 prot_Q9H5J4 + pmet_HMR_2315 → 3-oxo-13cis-docosenoyl-CoA + CO2 + CoA  (cytosol)
   Genes: ELOVL6

61. (No7) (HMR_2315No7)
   0.00010288 prot_Q9NXB9 + pmet_HMR_2315 → 3-oxo-13cis-docosenoyl-CoA + CO2 + CoA  (cytosol)
   Genes: ELOVL2

62. (No2) (HMR_2311No2)
   pmet_HMR_2311 + 0.0016244 prot_Q5HYJ1 → (11Z)-eicosenoyl-CoA + NADP+  (cytosol)
   Genes: TECRL

63. (No2) (HMR_2309No2)
   pmet_HMR_2309 + 6.6138e-11 prot_Q9BW72 → H2O + trans,cis-2,11-eicosadienoyl-CoA  (cytosol)
   Genes: HIGD2A

64. (No3) (HMR_2309No3)
   6.6138e-11 prot_B0YJ81 + pmet_HMR_2309 → H2O + trans,cis-2,11-eicosadienoyl-CoA  (cytosol)
   Genes: HACD1

65. (No4) (HMR_2309No4)
   pmet_HMR_2309 + 6.6138e-11 prot_Q5VWC8 → H2O + trans,cis-2,11-eicosadienoyl-CoA  (cytosol)
   Genes: HACD4

66. (No5) (HMR_2309No5)
   6.6138e-11 prot_Q6Y1H2 + pmet_HMR_2309 → H2O + trans,cis-2,11-eicosadienoyl-CoA  (cytosol)
   Genes: HACD2

67. (No2) (HMR_2305No2)
   0.00010288 prot_Q9BW60 + pmet_HMR_2305 → 3-oxo-11-cis-eicosenoyl-CoA + CO2 + CoA  (cytosol)
   Genes: ELOVL1

68. (No3) (HMR_2305No3)
   0.00010288 prot_Q9GZR5 + pmet_HMR_2305 → 3-oxo-11-cis-eicosenoyl-CoA + CO2 + CoA  (cytosol)
   Genes: ELOVL4

69. (No4) (HMR_2305No4)
   0.00010288 prot_Q9HB03 + pmet_HMR_2305 → 3-oxo-11-cis-eicosenoyl-CoA + CO2 + CoA  (cytosol)
   Genes: ELOVL3

70. (No5) (HMR_2305No5)
   0.00010288 prot_A1L3X0 + pmet_HMR_2305 → 3-oxo-11-cis-eicosenoyl-CoA + CO2 + CoA  (cytosol)
   Genes: ELOVL7

71. (No6) (HMR_2305No6)
   0.00010288 prot_Q9H5J4 + pmet_HMR_2305 → 3-oxo-11-cis-eicosenoyl-CoA + CO2 + CoA  (cytosol)
   Genes: ELOVL6

72. (No7) (HMR_2305No7)
   0.00010288 prot_Q9NXB9 + pmet_HMR_2305 → 3-oxo-11-cis-eicosenoyl-CoA + CO2 + CoA  (cytosol)
   Genes: ELOVL2

73. (arm) (arm_HMR_2342)
   cis-vaccenoyl-CoA + H+ + malonyl-CoA → pmet_HMR_2342  (cytosol)
   Genes: ELOVL5 or ELOVL1 or ELOVL4 or ELOVL3 or ELOVL7 or ELOVL6 or ELOVL2

74. (No1) (HMR_2342No1)
   0.00010288 prot_Q9NYP7 + pmet_HMR_2342 → 3-oxo-13-cis-eicosenoyl-CoA + CO2 + CoA  (cytosol)
   Genes: ELOVL5

75. (No1) (HMR_2343No1)
   3-oxo-13-cis-eicosenoyl-CoA + H+ + NADPH + 4.7893e-05 prot_Q53GQ0 → 3(S)-hydroxy-13-cis-eicosenoyl-CoA + NADP+  (cytosol)
   Genes: HSD17B12

76. (arm) (arm_HMR_2344)
   3(S)-hydroxy-13-cis-eicosenoyl-CoA → pmet_HMR_2344  (cytosol)
   Genes: HACD3 or HIGD2A or HACD1 or HACD4 or HACD2

77. (No1) (HMR_2344No1)
   6.6138e-11 prot_Q9P035 + pmet_HMR_2344 → H2O + trans,cis-2,13-eicosadienoyl-CoA  (cytosol)
   Genes: HACD3

78. (arm) (arm_HMR_2345)
   H+ + NADPH + trans,cis-2,13-eicosadienoyl-CoA → pmet_HMR_2345  (cytosol)
   Genes: TECR or TECRL

79. (No1) (HMR_2345No1)
   0.0016244 prot_Q9NZ01 + pmet_HMR_2345 → (13Z)-eicosenoyl-CoA + NADP+  (cytosol)
   Genes: TECR

80. (No2) (HMR_2345No2)
   0.0016244 prot_Q5HYJ1 + pmet_HMR_2345 → (13Z)-eicosenoyl-CoA + NADP+  (cytosol)
   Genes: TECRL

81. (No2) (HMR_2344No2)
   6.6138e-11 prot_Q9BW72 + pmet_HMR_2344 → H2O + trans,cis-2,13-eicosadienoyl-CoA  (cytosol)
   Genes: HIGD2A

82. (No3) (HMR_2344No3)
   6.6138e-11 prot_B0YJ81 + pmet_HMR_2344 → H2O + trans,cis-2,13-eicosadienoyl-CoA  (cytosol)
   Genes: HACD1

83. (No4) (HMR_2344No4)
   6.6138e-11 prot_Q5VWC8 + pmet_HMR_2344 → H2O + trans,cis-2,13-eicosadienoyl-CoA  (cytosol)
   Genes: HACD4

84. (No5) (HMR_2344No5)
   6.6138e-11 prot_Q6Y1H2 + pmet_HMR_2344 → H2O + trans,cis-2,13-eicosadienoyl-CoA  (cytosol)
   Genes: HACD2

85. (No2) (HMR_2342No2)
   0.00010288 prot_Q9BW60 + pmet_HMR_2342 → 3-oxo-13-cis-eicosenoyl-CoA + CO2 + CoA  (cytosol)
   Genes: ELOVL1

86. (No3) (HMR_2342No3)
   0.00010288 prot_Q9GZR5 + pmet_HMR_2342 → 3-oxo-13-cis-eicosenoyl-CoA + CO2 + CoA  (cytosol)
   Genes: ELOVL4

87. (No4) (HMR_2342No4)
   0.00010288 prot_Q9HB03 + pmet_HMR_2342 → 3-oxo-13-cis-eicosenoyl-CoA + CO2 + CoA  (cytosol)
   Genes: ELOVL3

88. (No5) (HMR_2342No5)
   0.00010288 prot_A1L3X0 + pmet_HMR_2342 → 3-oxo-13-cis-eicosenoyl-CoA + CO2 + CoA  (cytosol)
   Genes: ELOVL7

89. (No6) (HMR_2342No6)
   0.00010288 prot_Q9H5J4 + pmet_HMR_2342 → 3-oxo-13-cis-eicosenoyl-CoA + CO2 + CoA  (cytosol)
   Genes: ELOVL6

90. (No7) (HMR_2342No7)
   0.00010288 prot_Q9NXB9 + pmet_HMR_2342 → 3-oxo-13-cis-eicosenoyl-CoA + CO2 + CoA  (cytosol)
   Genes: ELOVL2

91. (arm) (arm_HMR_2347)
   (7Z)-octadecenoyl-CoA + H+ + malonyl-CoA → pmet_HMR_2347  (cytosol)
   Genes: ELOVL5 or ELOVL1 or ELOVL4 or ELOVL3 or ELOVL7 or ELOVL6 or ELOVL2

92. (No1) (HMR_2347No1)
   0.00010288 prot_Q9NYP7 + pmet_HMR_2347 → 3-oxo-9-cis-eicosenoyl-CoA + CO2 + CoA  (cytosol)
   Genes: ELOVL5

93. (No1) (HMR_2348No1)
   3-oxo-9-cis-eicosenoyl-CoA + H+ + NADPH + 4.7893e-05 prot_Q53GQ0 → 3(S)-hydroxy-9-cis-eicosenoyl-CoA + NADP+  (cytosol)
   Genes: HSD17B12

94. (arm) (arm_HMR_2349)
   3(S)-hydroxy-9-cis-eicosenoyl-CoA → pmet_HMR_2349  (cytosol)
   Genes: HACD3 or HIGD2A or HACD1 or HACD4 or HACD2

95. (No1) (HMR_2349No1)
   6.6138e-11 prot_Q9P035 + pmet_HMR_2349 → H2O + trans,cis-2,9-eicosadienoyl-CoA  (cytosol)
   Genes: HACD3

96. (arm) (arm_HMR_2350)
   H+ + NADPH + trans,cis-2,9-eicosadienoyl-CoA → pmet_HMR_2350  (cytosol)
   Genes: TECR or TECRL

97. (No1) (HMR_2350No1)
   0.0016244 prot_Q9NZ01 + pmet_HMR_2350 → 9-eicosenoyl-CoA + NADP+  (cytosol)
   Genes: TECR

98. (arm) (arm_HMR_2353)
   9-eicosenoyl-CoA + H+ + malonyl-CoA → pmet_HMR_2353  (cytosol)
   Genes: ELOVL5 or ELOVL1 or ELOVL4 or ELOVL3 or ELOVL7 or ELOVL6 or ELOVL2

99. (No1) (HMR_2353No1)
   0.00010288 prot_Q9NYP7 + pmet_HMR_2353 → 3-oxo-11cis-docosenoyl-CoA + CO2 + CoA  (cytosol)
   Genes: ELOVL5

100. (No1) (HMR_2354No1)
   3-oxo-11cis-docosenoyl-CoA + H+ + NADPH + 4.7893e-05 prot_Q53GQ0 → 3(S)-hydroxy-11-cis-docosenoyl-CoA + NADP+  (cytosol)
   Genes: HSD17B12

101. (arm) (arm_HMR_2355)
   3(S)-hydroxy-11-cis-docosenoyl-CoA → pmet_HMR_2355  (cytosol)
   Genes: HACD3 or HIGD2A or HACD1 or HACD4 or HACD2

102. (No1) (HMR_2355No1)
   6.6138e-11 prot_Q9P035 + pmet_HMR_2355 → H2O + trans,cis-2,11-docosadienoyl-CoA  (cytosol)
   Genes: HACD3

103. (arm) (arm_HMR_2356)
   H+ + NADPH + trans,cis-2,11-docosadienoyl-CoA → pmet_HMR_2356  (cytosol)
   Genes: TECR or TECRL

104. (No1) (HMR_2356No1)
   0.0016244 prot_Q9NZ01 + pmet_HMR_2356 → (11Z)-docosenoyl-CoA + NADP+  (cytosol)
   Genes: TECR

105. (No2) (HMR_2356No2)
   0.0016244 prot_Q5HYJ1 + pmet_HMR_2356 → (11Z)-docosenoyl-CoA + NADP+  (cytosol)
   Genes: TECRL

106. (No2) (HMR_2355No2)
   6.6138e-11 prot_Q9BW72 + pmet_HMR_2355 → H2O + trans,cis-2,11-docosadienoyl-CoA  (cytosol)
   Genes: HIGD2A

107. (No3) (HMR_2355No3)
   6.6138e-11 prot_B0YJ81 + pmet_HMR_2355 → H2O + trans,cis-2,11-docosadienoyl-CoA  (cytosol)
   Genes: HACD1

108. (No4) (HMR_2355No4)
   6.6138e-11 prot_Q5VWC8 + pmet_HMR_2355 → H2O + trans,cis-2,11-docosadienoyl-CoA  (cytosol)
   Genes: HACD4

109. (No5) (HMR_2355No5)
   6.6138e-11 prot_Q6Y1H2 + pmet_HMR_2355 → H2O + trans,cis-2,11-docosadienoyl-CoA  (cytosol)
   Genes: HACD2

110. (No2) (HMR_2353No2)
   0.00010288 prot_Q9BW60 + pmet_HMR_2353 → 3-oxo-11cis-docosenoyl-CoA + CO2 + CoA  (cytosol)
   Genes: ELOVL1

111. (No3) (HMR_2353No3)
   0.00010288 prot_Q9GZR5 + pmet_HMR_2353 → 3-oxo-11cis-docosenoyl-CoA + CO2 + CoA  (cytosol)
   Genes: ELOVL4

112. (No4) (HMR_2353No4)
   0.00010288 prot_Q9HB03 + pmet_HMR_2353 → 3-oxo-11cis-docosenoyl-CoA + CO2 + CoA  (cytosol)
   Genes: ELOVL3

113. (No5) (HMR_2353No5)
   0.00010288 prot_A1L3X0 + pmet_HMR_2353 → 3-oxo-11cis-docosenoyl-CoA + CO2 + CoA  (cytosol)
   Genes: ELOVL7

114. (No6) (HMR_2353No6)
   0.00010288 prot_Q9H5J4 + pmet_HMR_2353 → 3-oxo-11cis-docosenoyl-CoA + CO2 + CoA  (cytosol)
   Genes: ELOVL6

115. (No7) (HMR_2353No7)
   0.00010288 prot_Q9NXB9 + pmet_HMR_2353 → 3-oxo-11cis-docosenoyl-CoA + CO2 + CoA  (cytosol)
   Genes: ELOVL2

116. (No2) (HMR_2350No2)
   0.0016244 prot_Q5HYJ1 + pmet_HMR_2350 → 9-eicosenoyl-CoA + NADP+  (cytosol)
   Genes: TECRL

117. (No2) (HMR_2349No2)
   6.6138e-11 prot_Q9BW72 + pmet_HMR_2349 → H2O + trans,cis-2,9-eicosadienoyl-CoA  (cytosol)
   Genes: HIGD2A

118. (No3) (HMR_2349No3)
   6.6138e-11 prot_B0YJ81 + pmet_HMR_2349 → H2O + trans,cis-2,9-eicosadienoyl-CoA  (cytosol)
   Genes: HACD1

119. (No4) (HMR_2349No4)
   6.6138e-11 prot_Q5VWC8 + pmet_HMR_2349 → H2O + trans,cis-2,9-eicosadienoyl-CoA  (cytosol)
   Genes: HACD4

120. (No5) (HMR_2349No5)
   6.6138e-11 prot_Q6Y1H2 + pmet_HMR_2349 → H2O + trans,cis-2,9-eicosadienoyl-CoA  (cytosol)
   Genes: HACD2

121. (No2) (HMR_2347No2)
   0.00010288 prot_Q9BW60 + pmet_HMR_2347 → 3-oxo-9-cis-eicosenoyl-CoA + CO2 + CoA  (cytosol)
   Genes: ELOVL1

122. (No3) (HMR_2347No3)
   0.00010288 prot_Q9GZR5 + pmet_HMR_2347 → 3-oxo-9-cis-eicosenoyl-CoA + CO2 + CoA  (cytosol)
   Genes: ELOVL4

123. (No4) (HMR_2347No4)
   0.00010288 prot_Q9HB03 + pmet_HMR_2347 → 3-oxo-9-cis-eicosenoyl-CoA + CO2 + CoA  (cytosol)
   Genes: ELOVL3

124. (No5) (HMR_2347No5)
   0.00010288 prot_A1L3X0 + pmet_HMR_2347 → 3-oxo-9-cis-eicosenoyl-CoA + CO2 + CoA  (cytosol)
   Genes: ELOVL7

125. (No6) (HMR_2347No6)
   0.00010288 prot_Q9H5J4 + pmet_HMR_2347 → 3-oxo-9-cis-eicosenoyl-CoA + CO2 + CoA  (cytosol)
   Genes: ELOVL6

126. (No7) (HMR_2347No7)
   0.00010288 prot_Q9NXB9 + pmet_HMR_2347 → 3-oxo-9-cis-eicosenoyl-CoA + CO2 + CoA  (cytosol)
   Genes: ELOVL2

127. (arm) (arm_HMR_2361)
   (6Z,9Z)-octadecadienoyl-CoA + H+ + malonyl-CoA → pmet_HMR_2361  (cytosol)
   Genes: ELOVL5 or ELOVL1 or ELOVL4 or ELOVL3 or ELOVL7 or ELOVL6 or ELOVL2

128. (No1) (HMR_2361No1)
   0.00010288 prot_Q9NYP7 + pmet_HMR_2361 → 3-oxo-eicosadienoyl-CoA + CO2 + CoA  (cytosol)
   Genes: ELOVL5

129. (No1) (HMR_2362No1)
   3-oxo-eicosadienoyl-CoA + H+ + NADPH + 4.7893e-05 prot_Q53GQ0 → 3(S)-hydroxy-3-oxo-eicosadienoyl-CoA + NADP+  (cytosol)
   Genes: HSD17B12

130. (arm) (arm_HMR_2363)
   3(S)-hydroxy-3-oxo-eicosadienoyl-CoA → pmet_HMR_2363  (cytosol)
   Genes: HACD3 or HIGD2A or HACD1 or HACD4 or HACD2

131. (No1) (HMR_2363No1)
   6.6138e-11 prot_Q9P035 + pmet_HMR_2363 → H2O + trans,cis-2,8,11-eicosatrienoyl-CoA  (cytosol)
   Genes: HACD3

132. (arm) (arm_HMR_2364)
   H+ + NADPH + trans,cis-2,8,11-eicosatrienoyl-CoA → pmet_HMR_2364  (cytosol)
   Genes: TECR or TECRL

133. (No1) (HMR_2364No1)
   0.0016244 prot_Q9NZ01 + pmet_HMR_2364 → (8Z,11Z)-eicosadienoyl-CoA + NADP+  (cytosol)
   Genes: TECR

134. (No2) (HMR_2364No2)
   0.0016244 prot_Q5HYJ1 + pmet_HMR_2364 → (8Z,11Z)-eicosadienoyl-CoA + NADP+  (cytosol)
   Genes: TECRL

135. (No2) (HMR_2363No2)
   6.6138e-11 prot_Q9BW72 + pmet_HMR_2363 → H2O + trans,cis-2,8,11-eicosatrienoyl-CoA  (cytosol)
   Genes: HIGD2A

136. (No3) (HMR_2363No3)
   6.6138e-11 prot_B0YJ81 + pmet_HMR_2363 → H2O + trans,cis-2,8,11-eicosatrienoyl-CoA  (cytosol)
   Genes: HACD1

137. (No4) (HMR_2363No4)
   6.6138e-11 prot_Q5VWC8 + pmet_HMR_2363 → H2O + trans,cis-2,8,11-eicosatrienoyl-CoA  (cytosol)
   Genes: HACD4

138. (No5) (HMR_2363No5)
   6.6138e-11 prot_Q6Y1H2 + pmet_HMR_2363 → H2O + trans,cis-2,8,11-eicosatrienoyl-CoA  (cytosol)
   Genes: HACD2

139. (No2) (HMR_2361No2)
   0.00010288 prot_Q9BW60 + pmet_HMR_2361 → 3-oxo-eicosadienoyl-CoA + CO2 + CoA  (cytosol)
   Genes: ELOVL1

140. (No3) (HMR_2361No3)
   0.00010288 prot_Q9GZR5 + pmet_HMR_2361 → 3-oxo-eicosadienoyl-CoA + CO2 + CoA  (cytosol)
   Genes: ELOVL4

141. (No4) (HMR_2361No4)
   0.00010288 prot_Q9HB03 + pmet_HMR_2361 → 3-oxo-eicosadienoyl-CoA + CO2 + CoA  (cytosol)
   Genes: ELOVL3

142. (No5) (HMR_2361No5)
   0.00010288 prot_A1L3X0 + pmet_HMR_2361 → 3-oxo-eicosadienoyl-CoA + CO2 + CoA  (cytosol)
   Genes: ELOVL7

143. (No6) (HMR_2361No6)
   0.00010288 prot_Q9H5J4 + pmet_HMR_2361 → 3-oxo-eicosadienoyl-CoA + CO2 + CoA  (cytosol)
   Genes: ELOVL6

144. (No7) (HMR_2361No7)
   0.00010288 prot_Q9NXB9 + pmet_HMR_2361 → 3-oxo-eicosadienoyl-CoA + CO2 + CoA  (cytosol)
   Genes: ELOVL2